Heme biosynthesis in Haemophilus ducreyi 35000HP

Genome GCF_000007945.1 (Gammaproteobacteria); 4 of 14 orthologous groups present.

- GlnS, Glutamyl-tRNA synthetase (COG0008; EC 6.1.1.17): HD_RS01325 (WP_010944350.1, 479 aa), HD_RS05730 (WP_010945261.1, 556 aa)
- HemD, Uroporphyrinogen-III synthase (COG1587; EC 4.2.1.75): HD_RS07105 (WP_010945527.1, 251 aa)
- HemN, Coproporphyrinogen III oxidase, SAM-dependent (COG0635; EC 1.3.98.3): HD_RS00185 (WP_010944106.1, 604 aa), HD_RS06820 (WP_041603540.1, 390 aa)
- FldA, Protoporphyrinogen IX dehydrogenase (menaquionone) (COG0716; EC 1.3.5.3): HD_RS01505 (WP_010944390.1, 174 aa), HD_RS08190 (WP_010945733.1, 151 aa)
Not found in this genome: HemA (COG0373), HemL (COG0001), HemB (COG0113), HemC (COG0181), HemE (COG0407), HemF (COG0408), HemY (COG1232), HemJ (COG1981), HemH (COG0276), CysG2 (COG1648)
